A KEGG organism pathway
Organism: Pseudooceanicola spongiae (Prokaryotes > Bacteria > Alphaproteobacteria > Pseudooceanicola)
Genes are placed on KEGG's reference pathway by orthology. The organism may not use every step.

[Reaction sequence 1]
1. D-Glucose 1-phosphate => dTDP-glucose. dTTP + D-Glucose 1-phosphate <=> Diphosphate + dTDP-glucose (R02328, EC 2.7.7.24). Catalysed by glucose-1-phosphate thymidylyltransferase: rfbA (F3W81_12380).
2. dTDP-glucose => dTDP-4-oxo-6-deoxy-D-glucose. dTDP-glucose <=> dTDP-4-oxo-6-deoxy-D-glucose + H2O (R06513, EC 4.2.1.46). Catalysed by dTDP-glucose 4,6-dehydratase: rfbB (F3W81_12390).
3. dTDP-4-oxo-6-deoxy-D-glucose <=> dTDP-4-dehydro-beta-L-rhamnose (R06514, EC 5.1.3.13). Catalysed by dTDP-4-dehydrorhamnose 3,5-epimerase: rfbC (F3W81_12395).
4. dTDP-4-dehydro-beta-L-rhamnose => dTDP-L-rhamnose. dTDP-L-rhamnose + NADP+ <=> dTDP-4-dehydro-beta-L-rhamnose + NADPH + H+ (R02777, EC 1.1.1.133). Catalysed by dTDP-4-dehydrorhamnose reductase: rfbD (F3W81_12385).

This pathway is Polyketide sugar unit biosynthesis - Pseudooceanicola spongiae.
KEGG pathway pshq00523
Class: Metabolism > Metabolism of terpenoids and polyketides

[Modules complete in this genome]
dTDP-L-Rha biosynthesis, Glc-1P => dTDP-L-Rha (M00793)
